Tricarboxylic acid cycle in Cryptococcus deneoformans JEC21

Class: Carbohydrate metabolism. Proteins placed by automatic annotation (unreviewed entries).

Sub-pathway: succinate from succinyl-CoA (ligase route)
Step 1 of 1: succinate--CoA ligase (ADP-forming) (EC 6.2.1.5). Genes: CNG02080 (Q5KE15), CNA07260 (Q5KN95)
  succinate + ATP + CoA = succinyl-CoA + ADP + phosphate [RHEA:17661]

Sub-pathway: fumarate from succinate (eukaryal route)
Step 1 of 1: succinate dehydrogenase (EC 1.3.5.1). Genes: CNI03270 (Q5KBA0), CNG03480 (Q5KDM0)
  a quinone + succinate = fumarate + a quinol [RHEA:40523]
